Phenylalanine, tyrosine and tryptophan biosynthesis - Ornithorhynchus anatinus (platypus)
KEGG pathway oaa00400
Organism: Ornithorhynchus anatinus (platypus) (Eukaryotes > Animals > Mammals > Monotremata)
The steps and any description are KEGG's general ones. This genome's genes are matched to them by orthology.
Class: Metabolism > Amino acid metabolism

Reactions
Phenylpyruvate <=> L-Phenylalanine. L-Phenylalanine + 2-Oxoglutarate <=> Phenylpyruvate + L-Glutamate (R00694, EC 2.6.1.1, 2.6.1.5). Catalysed by tyrosine aminotransferase: TAT (100077699); aspartate aminotransferase, cytoplasmic: GOT1 (100076641); aspartate aminotransferase, mitochondrial: GOT2 (100075744).
3-(4-Hydroxyphenyl)pyruvate <=> L-Tyrosine. L-Tyrosine + 2-Oxoglutarate <=> 3-(4-Hydroxyphenyl)pyruvate + L-Glutamate (R00734, EC 2.6.1.1, 2.6.1.5). Catalysed by tyrosine aminotransferase: TAT; aspartate aminotransferase, cytoplasmic: GOT1; aspartate aminotransferase, mitochondrial: GOT2.
L-Phenylalanine => L-Tyrosine. Tetrahydrobiopterin + L-Phenylalanine + Oxygen <=> Dihydrobiopterin + L-Tyrosine + H2O (R01795, EC 1.14.16.1). Catalysed by phenylalanine-4-hydroxylase: PAH (100076018).
